MapMan bin: Protein biosynthesis > organelle machinery > plastidial ribosome > small ribosomal subunit proteome > component psPSRP4
Species: Sorghum bicolor
Database: MapMan bin assignment (PLAZA 5.0)
Identifier: 17.7.2.2.24
Parent bin: Protein biosynthesis > organelle machinery > plastidial ribosome > small ribosomal subunit proteome

Genes assigned to this bin (1):
- LOC8056134 (30S ribosomal protein S31, chloroplastic)
